# TCF12
Organism: Homo sapiens
Evidence: text mining, prediction, high-throughput screens or automatic expansion of pathway diagrams; not curated as such by hand
Identifier: Q99081
Protein name: Transcription factor 12

Text-mined or predicted regulation:
1. TCF12 (Transcription factor 12) induces transcription of TCF12 [ExTRI, ReMap, DoRothEA confidence D; PMID 16785505, 18456661]
2. AR (Androgen receptor) regulates transcription of TCF12 [HTRIdb, ReMap, DoRothEA confidence D; PMID 20610535]
3. RUNX1 (Runt-related transcription factor 1) induces transcription of TCF12 [ExTRI, PAZAR, ReMap, DoRothEA confidence B; PMID 18456661]
4. ZNF652 (Zinc finger protein 652) induces transcription of TCF12 [ExTRI; PMID 18456661]
5. Transcription factors without a cited paper, each regulates transcription of TCF12: ARID3A, ASCL1, ATF3, BATF, BCL11A, CEBPD, CEBPG, ERG, FLI1, FOSL1, FOSL2, FOXA2, FOXM1, FOXO1, GTF2B, HIF1A, HMBOX1, HNF1B, HOXA9, HOXB13, IRF9, KLF3, KLF9, LHX2, MAFB, MAFF, MAFG, MEF2B, MEIS2, MYB, MYOD1, NANOG, NFIC, NME2, NR2F2, NR4A1, ONECUT1, PBX3, PDX1, PKNOX1, POU2F1, POU4F2, POU5F1, PROX1, RARA, RUNX2, RUNX3, SIX2, SOX2, STAT3, TBX21, TCF7, TEAD1, TEAD4, TERF1, TWIST1, ZNF384 [ReMap, DoRothEA confidence D]; ARNT, ATF2, ATF7, GABPA, KMT2A, NR3C1 [ARACNe-GTEx, ReMap, DoRothEA confidence C]; CCNT2, E2F6, EP300, HDAC2, HEY1, MAX, NFE2, RAD21, REST, TAF7, USF1 [ENCODE-distal]; CEBPA, E2F1, E2F4, EGR1, ESR1, HNF4A, MITF, PRDM14, STAT1, TFAP2C, ZNF263 [PAZAR, DoRothEA confidence D]; CEBPB, GATA1, JUN, JUNB, JUND, MAFK [ENCODE-distal, ReMap, DoRothEA confidence D]; CTCF [ARACNe-GTEx, ENCODE-distal, PAZAR, DoRothEA confidence D]; ETS1 [ARACNe-GTEx, PAZAR, DoRothEA confidence D]; FOS, FOXA1, FOXP1, GATA3, SPI1, TP53 [PAZAR, ReMap, DoRothEA confidence B]; GATA2, TAL1 [ENCODE-distal, PAZAR, ReMap, DoRothEA confidence B]